A KEGG organism pathway
Organism: Halorubrum ruber (Prokaryotes > Archaea > Methanobacteriota > Halorubrum)
Genes are placed on KEGG's reference pathway by orthology. The organism may not use every step.

Genes
* J7656_04195: preprotein translocase subunit SecD [K03072]
* J7656_04190: protein translocase subunit SecF [K03074]
* J7656_13175: signal recognition particle protein Srp54 [K03106; EC 3.6.5.4]
* ffs (J7656_12465): signal recognition particle sRNA [K01983]
* ftsY (J7656_08555): signal recognition particle-docking protein FtsY [K03110]
* J7656_11905: protein translocase SEC61 complex subunit gamma [K07342]
* J7656_12395: signal recognition particle subunit SRP19/SEC65 family protein [K03105]
* J7656_01445: TRC40/GET3/ArsA family transport-energizing ATPase [K01551; EC 7.3.2.7, 7.3.-.-]
* J7656_12115: TRC40/GET3/ArsA family transport-energizing ATPase [K01551; EC 7.3.2.7, 7.3.-.-]
* tatA (J7656_08370): twin-arginine translocase TatA/TatE family subunit [K03116]
* J7656_01785: twin-arginine translocase subunit TatC [K03118]
* J7656_01790: twin-arginine translocase subunit TatC [K03118]
* J7656_00800: signal peptidase I [K13280; EC 3.4.21.89]
* J7656_01270: S26 family signal peptidase [K13280; EC 3.4.21.89]
* J7656_08690: S26 family signal peptidase [K13280; EC 3.4.21.89]
* J7656_13245: signal peptidase I [K13280; EC 3.4.21.89]

This pathway is Protein export - Halorubrum ruber.
KEGG pathway hss03060
Class: Genetic Information Processing > Folding, sorting and degradation
